Cell wall organisation > cell wall proteins > hydroxyproline-rich glycoprotein activities > arabinogalactan-protein activities > arabinogalactan protein glycosylation
Medicago truncatula, MapMan bin assignment (PLAZA 5.0)

Identifier: 21.4.1.1.5
Parent bin: Cell wall organisation > cell wall proteins > hydroxyproline-rich glycoprotein activities > arabinogalactan-protein activities
Child terms with annotated genes: Cell wall organisation > cell wall proteins > hydroxyproline-rich glycoprotein activities > arabinogalactan-protein activities > arabinogalactan protein glycosylation > hydroxyproline O-galactosyltransferase (GALT) (5); Cell wall organisation > cell wall proteins > hydroxyproline-rich glycoprotein activities > arabinogalactan-protein activities > arabinogalactan protein glycosylation > hydroxyproline-O-galactosyltransferase (HPGT) (3)

Cell wall organisation > cell wall proteins > hydroxyproline-rich glycoprotein activities > arabinogalactan-protein activities > arabinogalactan protein glycosylation > hydroxyproline O-galactosyltransferase (GALT) (5):
- Medtr4g123090
- Medtr8g061960
- Medtr2g018770
- Medtr4g107360
- Medtr5g037300

Cell wall organisation > cell wall proteins > hydroxyproline-rich glycoprotein activities > arabinogalactan-protein activities > arabinogalactan protein glycosylation > hydroxyproline-O-galactosyltransferase (HPGT) (3):
Medtr1g012800, Medtr3g090600, Medtr5g009700
